Coenzymes and prosthetic groups in Nereida ignava CECT 5292
Subsystem of EMBL GEMs Nereida ignava CECT 5292, a genome-scale metabolic model of Nereida ignava CECT 5292. It holds 3 reactions and 2 genes.
The model file names no subsystems; reactions are grouped by the subsystem or pathway that their identifiers have in BiGG, VMH, KEGG or MetaCyc, so a group may be only a fragment of its pathway.

reaction | equation | compartment | EC | gene rule | PMID
Uroporphyrinogen methyltransferase | 2 S-Adenosyl-L-methionine + Uroporphyrinogen III => 2 S-Adenosyl-L-homocysteine + 2 H+ + Dihydrosirohydrochlorin | cytosol | 2.1.1.107 | cobA [WP_048597398_1] | -
Sirohydrochlorin dehydrogenase  NAD | NAD+ + Dihydrosirohydrochlorin => H+ + NADH + Sirohydrochlorin | cytosol | 1.3.1.76 | - | -
Sirohydrochlorin ferrochetalase | Fe2+ + Sirohydrochlorin => 2 H+ + Siroheme | cytosol | 4.99.1.4 | WP_048598384.1 | -

Genes: WP_048598384.1, cobA